Nutrient uptake > nitrogen assimilation > glutamate deamination
Acer truncatum, MapMan bin assignment (PLAZA 5.0)

Identifier: 25.1.5
Parent bin: Nutrient uptake > nitrogen assimilation
Child terms with annotated genes: Nutrient uptake > nitrogen assimilation > glutamate deamination > glutamate dehydrogenase (5)

Nutrient uptake > nitrogen assimilation > glutamate deamination > glutamate dehydrogenase (5):
- Atru.chr1.3631
- Atru.chr9.1209
- Atru.chr4.2980
- Atru.chr1.3635
- Atru.chr6.1974
